Glutamine biosynthesis in Cronobacter sakazakii ATCC 29544

Genome GCF_000982825.1 (Gammaproteobacteria); 5 of 6 orthologous groups present.

- GlnA, Glutamine synthetase (COG0174; EC 6.3.1.2): CSK29544_RS04865 (WP_004387691.1, 469 aa), CSK29544_RS05745 (WP_075199979.1, 471 aa), CSK29544_RS16575 (WP_012124971.1, 472 aa)
- GltB1, Glutamate synthase domain 1 (COG0067; EC 1.4.1.13): CSK29544_RS02780 (WP_004385102.1, 1486 aa)
- GltB2, Glutamate synthase domain 2 (COG0069; EC 1.4.1.13): CSK29544_RS02780 (WP_004385102.1, 1486 aa)
- GltB3, Glutamate synthase domain 3 (COG0070; EC 1.4.1.13): CSK29544_RS02780 (WP_004385102.1, 1486 aa)
- GltD, NADPH-dependent glutamate synthase small chain (COG0493; EC 1.4.1.13): CSK29544_RS02260 (WP_029039666.1, 672 aa), CSK29544_RS02785 (WP_007902694.1, 472 aa)
Not found in this genome: GdhA (COG0334)
